# Non-homologous end-joining - Polymorphobacter sp. PAMC 29334
KEGG pathway poq03450
Organism: Polymorphobacter sp. PAMC 29334 (Prokaryotes > Bacteria > Alphaproteobacteria > Polymorphobacter)
Genes are placed on KEGG's reference pathway by orthology. The organism may not use every step.
Only part of this genome's gene assignments is listed here.
Class: Genetic Information Processing > Replication and repair

## Genes
  ligD (KZX46_03665): bifunctional non-homologous end joining protein LigD [K01971; EC 6.5.1.1]
  ligD (KZX46_04470): bifunctional non-homologous end joining protein LigD [K01971; EC 6.5.1.1]
  KZX46_04465: Ku protein [K10979]
